A KEGG organism pathway
Organism: Epinephelus fuscoguttatus (brown-marbled grouper) (Eukaryotes > Animals > Fishes > other Teleostei)
Genes are placed on KEGG's reference pathway by orthology. The organism may not use every step.

Reaction sequence 1
1) L-Glutamate => gamma-L-Glutamyl-L-cysteine. ATP + L-Glutamate + L-Cysteine <=> ADP + Orthophosphate + gamma-L-Glutamyl-L-cysteine (R00894, EC 6.3.2.2). Catalysed by glutamate---cysteine ligase catalytic subunit: gclc (125903702); glutamate---cysteine ligase regulatory subunit: gclm (125895502).
2) gamma-L-Glutamyl-L-cysteine => Glutathione. ATP + gamma-L-Glutamyl-L-cysteine + Glycine <=> ADP + Orthophosphate + Glutathione (R00497, EC 6.3.2.3). Catalysed by glutathione synthase: 125891572, gss (125891573), 125891574.

Further reactions
* gamma-L-Glutamyl-L-cysteine => L-Cysteine + 5-Oxoproline. gamma-L-Glutamyl-L-cysteine <=> 5-Oxoproline + L-Cysteine (R02743, EC 4.3.2.9). Catalysed by gamma-glutamylcyclotransferase: ggctb (125892887), ggcta (125904973).
* 5-Oxoproline => L-Glutamate. ATP + 5-Oxoproline + 2 H2O <=> ADP + Orthophosphate + L-Glutamate (R00251, EC 3.5.2.9). Catalysed by 5-oxoprolinase (ATP-hydrolysing): oplah (125881534).
* NADPH + Glutathione disulfide => NADP+ + Glutathione. 2 Glutathione + NADP+ <=> Glutathione disulfide + NADPH + H+ (R00115, EC 1.8.1.7). Catalysed by glutathione reductase (NADPH): gsr (125894244).
* Glutathione => Glutathione disulfide. Hydrogen peroxide + 2 Glutathione <=> Glutathione disulfide + 2 H2O (R00274, EC 1.11.1.9). Catalysed by glutathione peroxidase: gpx9 (125880715), gpx8 (125890418), gpx1a (125893770), gpx3 (125894945), gpx7 (125895345), gpx1b (125899161), gpx2 (125900715).
* Glutathione => Cys-Gly + L-Glutamate. Glutathione + H2O <=> Cys-Gly + L-Glutamate (R00494, EC 3.4.19.13). Catalysed by gamma-glutamyltranspeptidase / glutathione hydrolase: 125892150, 125895651; gamma-glutamyltranspeptidase / glutathione hydrolase / leukotriene-C4 hydrolase: ggt5a (125890658), ggt1a (125891010), ggt1b (125905534), ggt5b (125905535).
* Cys-Gly => Glycine + L-Cysteine. Cys-Gly + H2O <=> L-Cysteine + Glycine (R00899, EC 3.4.11.1, 3.4.11.2). Catalysed by leucyl aminopeptidase: zgc:152830 (125889981); aminopeptidase N: 125887248, 125887249; cytosol aminopeptidase: lap3 (125886288).
* Glutathione + L-Amino acid => (5-L-Glutamyl)-L-amino acid + Cys-Gly. Glutathione + L-Amino acid <=> Cys-Gly + (5-L-Glutamyl)-L-amino acid (R01262, EC 2.3.2.2). Catalysed by gamma-glutamyltranspeptidase / glutathione hydrolase: 125892150, 125895651; gamma-glutamyltranspeptidase / glutathione hydrolase / leukotriene-C4 hydrolase: ggt5a, ggt1a, ggt1b, ggt5b.
* (5-L-Glutamyl)-L-amino acid <=> 5-Oxoproline + L-Amino acid (R03749, EC 4.3.2.9). Catalysed by gamma-glutamylcyclotransferase: ggctb, ggcta.
* Glutathione => Glutathione disulfide. Insulin + 2 Glutathione <=> Reduced insulin + Glutathione disulfide (R02824, EC 1.8.4.2). Catalysed by protein-disulfide reductase (glutathione): txndc12 (125901703).
* Glutathione => Glutathione disulfide. Lipid hydroperoxide + 2 Glutathione <=> Lipid + Glutathione disulfide + 2 H2O (R03167, EC 1.11.1.12). Catalysed by phospholipid-hydroperoxide glutathione peroxidase: gpx4a (125895672), 125902182.
* RX + Glutathione => R-S-Glutathione. RX + Glutathione <=> Halide + R-S-Glutathione (R03522, EC 2.5.1.18). Catalysed by glutathione S-transferase: 125883029, gstt1b (125886262), gstt1a (125890807), gstt2 (125890893), 125891781, mgst2 (125894080), mgst3b (125901386), mgst3a (125902352), 125903281, gsta.1 (125903707), 125903708, 125903709, 125904516, 125904730, 125905153; glutathione S-transferase kappa 1: 125893164; glutathione transferase: lancl1 (125884736).
* R-S-Glutathione => R-S-Cysteinylglycine + L-Glutamate. R-S-Glutathione + H2O <=> R-S-Cysteinylglycine + L-Glutamate (R03916, EC 2.3.2.2). Catalysed by gamma-glutamyltranspeptidase / glutathione hydrolase: 125892150, 125895651; gamma-glutamyltranspeptidase / glutathione hydrolase / leukotriene-C4 hydrolase: ggt5a, ggt1a, ggt1b, ggt5b.
* R-S-Cysteinylglycine => S-Substituted L-cysteine + Glycine. R-S-Cysteinylglycine + H2O <=> S-Substituted L-cysteine + Glycine (R04951, EC 3.4.11.1, 3.4.11.2). Catalysed by leucyl aminopeptidase: zgc:152830; aminopeptidase N: 125887248, 125887249; cytosol aminopeptidase: lap3.
* Glutathione => Glutathione disulfide. Protein dithiol + Glutathione disulfide <=> Protein disulfide + 2 Glutathione (R03915, EC 1.8.4.2). Catalysed by protein-disulfide reductase (glutathione): txndc12.
* Glutathione <=> Cys-Gly + 5-Oxoproline (R11861, EC 4.3.2.7). Catalysed by glutathione-specific gamma-glutamylcyclotransferase: chac2 (125881161), chac1 (125897309), 125901038.
* Glutathione => Glutathione disulfide. 2 Glutathione + ROOH <=> Glutathione disulfide + H2O + ROH (R12578, EC 1.11.1.27). Catalysed by peroxiredoxin 6: prdx6 (125895948), 125902351.
* Spermidine => Spermine. S-Adenosylmethioninamine + Spermidine <=> 5'-Methylthioadenosine + Spermine (R02869, EC 2.5.1.22). Catalysed by spermine synthase: sms (125898949).
* Tryparedoxin => Tryparedoxin disulfide. 2'-Deoxyribonucleoside diphosphate + Tryparedoxin disulfide + H2O <=> Ribonucleoside diphosphate + Tryparedoxin (R08363, EC 1.17.4.1). Catalysed by ribonucleoside-diphosphate reductase subunit M1: 125889283, 125898128; ribonucleoside-diphosphate reductase subunit M2: 125897177, 125897495, rrm2b (125905256).
* Trypanothione => Trypanothione disulfide. 2'-Deoxyribonucleoside diphosphate + Trypanothione disulfide + H2O <=> Ribonucleoside diphosphate + Trypanothione (R08364, EC 1.17.4.1). Catalysed by ribonucleoside-diphosphate reductase subunit M1: 125889283, 125898128; ribonucleoside-diphosphate reductase subunit M2: 125897177, 125897495, rrm2b.
* NADP+ => NADPH. Isocitrate + NADP+ <=> 2-Oxoglutarate + CO2 + NADPH + H+ (R00267, EC 1.1.1.42). Catalysed by isocitrate dehydrogenase: 125880105, idh2 (125887238), idh1 (125899569).
* NADP+ => NADPH. 6-Phospho-D-gluconate + NADP+ <=> D-Ribulose 5-phosphate + CO2 + NADPH + H+ (R01528, EC 1.1.1.44). Catalysed by 6-phosphogluconate dehydrogenase: pgd (125892348).
* NADP+ => NADPH. beta-D-Glucose 6-phosphate + NADP+ <=> D-Glucono-1,5-lactone 6-phosphate + NADPH + H+ (R02736, EC 1.1.1.363, 1.1.1.49). Catalysed by glucose-6-phosphate 1-dehydrogenase: g6pd (125891085), 125891312.
* L-Ornithine => Putrescine. L-Ornithine <=> Putrescine + CO2 (R00670, EC 4.1.1.17). Catalysed by ornithine decarboxylase: 125879611.
* Putrescine => Spermidine. S-Adenosylmethioninamine + Putrescine <=> 5'-Methylthioadenosine + Spermidine (R01920, EC 2.5.1.16). Catalysed by spermidine synthase: srm (125891614).
* Cadaverine => Aminopropylcadaverine. S-Adenosylmethioninamine + Cadaverine <=> 5'-Methylthioadenosine + Aminopropylcadaverine (R08359, EC 2.5.1.16). Catalysed by spermidine synthase: srm.

This pathway is Glutathione metabolism - Epinephelus fuscoguttatus (brown-marbled grouper).
KEGG pathway efo00480
Class: Metabolism > Metabolism of other amino acids

Modules complete in this genome
* Glutathione biosynthesis, glutamate => glutathione (M00118)
